Organism: Tannerella forsythia
Category: Metabolite Pathway / Metabolic
Propagated by homology from SMP0000967

## Reactions among these elements
1. GDP-L-fucose + NADP <=> GDP-4-Dehydro-6-deoxy-D-mannose + NADPH; catalyst: GDP-L-fucose synthase
2. α-D-Mannose 1-phosphate + Guanosine triphosphate + Hydrogen Ion => Guanosine diphosphate mannose + Pyrophosphate; catalyst: mannose-1-phosphate guanylyltransferase
3. Guanosine diphosphate mannose => Water + GDP-4-Dehydro-6-deoxy-D-mannose; catalyst: GDP-mannose 4,6-dehydratase
4. Uridine diphosphate glucose + 2 NAD + Water => Uridine diphosphate glucuronic acid + 2 NADH; catalyst: UDP-glucose 6-dehydrogenase
5. α-D-Mannose 6-phosphate => Fructose 6-phosphate; catalyst: mannose-6-phosphate isomerase
6. β-D-Glucose 6-phosphate => Glucose 6-phosphate

## Proteins
Phosphoglucosamine mutase; Mannose-1-phosphate guanylyltransferase; GDP-mannose 4,6-dehydratase; GDP-L-fucose synthase; Glucose-1-phosphate thymidylyltransferase; RNA polymerase sigma factor; UDP-glucose 6-dehydrogenase; Mannose-6-phosphate isomerase; Iron ABC transporter permease; Methyltransferase; 1,5-anhydro-D-fructose reductase; Protein tonB; Transporter; Oxidoreductase

## Genes in the diagram
glmM, EII40_08725, gmd, fcl, EII41_00670, rmlA1, tuaD, EII40_08905, EII40_03685, TFUB20_01687, afr, BFO_3331, EII41_05295, dauA, EII41_04225

## Compounds and other labels in the diagram
D-Fructose; Disulfide ; Fructose 6-phosphate; GDP-4-Dehydro-6-deoxy-D-mannose; GDP-L-fucose; Glucose 6-phosphate; Guanosine diphosphate mannose; Guanosine triphosphate; Hydrogen Ion; NAD; NADH; NADP; NADPH; Protein; Pyridine; Pyrophosphate; Uridine diphosphategalactose; Uridine diphosphate glucose; Uridine diphosphate glucuronic acid; Uridine triphosphate; Water; α-D-glucose-1-phosphate; α-D-mannose; α-D-mannose 1-phosphate; α-D-Mannose 6-phosphate; β-D-Glucose; β-D-Glucose 6-phosphate

## Description
The colonic acid building blocks biosynthesis starts with a Beta-D-Glucose undergoing a transport reaction mediated by a glucose PTS permease. The permease phosphorylates the Beta-D-Glucose, producing a Beta-D-Glucose 6-phosphate. This compound can either change to an Alpha-D-Glucose 6-phosphate spontaneously or into a fructose 6-phosphate through a glucose-6-phosphate isomerase. The latter compound can also be present in E.coli through the interaction of D-fructose and a mannose PTS permease which phosphorylate the D-fructose. Fructose 6-phosphate interacts in a reversible reaction with mannose-6-phosphate isomerase in order to produce a Alpha-D-mannose 6-phosphate. This compound can also be present in E.coli through the interaction of Alpha-D-mannose and a mannose PTS permease which phosphorylates the alpha-D-mannose. Alpha-D-mannose 6-phosphate interacts in a reversible reaction with a phosphomannomutase to produce a alpha-D-mannose 1-phosphate. This compound in turn with a hydrogen ion and gtp undergoes a reaction with a mannose-1-phosphate guanylyltransferase, releasing a pyrophosphate and producing a guanosine diphosphate mannose. Guanosine diphosphate mannose interacts with gdp-mannose 4,6-dehydratase releasing a water, and gdp-4-dehydro-6-deoxy-D-mannose. This compound in turn with hydrogen ion and NADPH interact with GDP-L-fucose synthase releasing NADP and producing a GDP-L-fucose. The Alpha-D-Glucose 6-phosphate interacts in a reversible reaction with phosphoglucomutase-1 to produce a alpha-D-glucose 1-phosphate. This in turn with UTP and hydrogen ion interact with UTP--glucose-1-phosphate uridyleltransferase releasing a pyrophosphate and UDP-glucose. UDP-glucose can either interact with galactose-1-phosphate uridylyltransferase to produce a UDP-galactose or in turn with NAD and water interact with UDP-glucose 6-dehydrogenase releasing a NADH and a hydrogen ion and producing a UDP-glucuronate. GDP-L-fucose, UDP-glucose, UDP-galactose and UDP-glucuronate are sugars that need to be activated in the form of nucleotide sugar prior to their assembly into colanic acid, also known as M antigen. Colanic acid is an extracellular polysaccharide which has been linked to a cluster of 19 genes(wca).

Pathway: Colanic Acid Building Blocks Biosynthesis (SMP0458990)